One subsystem of EMBL GEMs Brevibacillus panacihumi W25, a genome-scale metabolic model of Brevibacillus panacihumi W25: 3 reactions and 3 genes.
The model file names no subsystems; reactions are grouped by the subsystem or pathway that their identifiers have in BiGG, VMH, KEGG or MetaCyc, so a group may be only a fragment of its pathway.

1. Menaquinone:FAD oxidoreductase
   FADH2 + Menaquinone 8 → FAD + Menaquinol 8  (cytosol)
   Genes: WP_023555066.1 and WP_023555067.1 and WP_023555155.1

2. Flavodoxin : nadp reductase
   2 Flavodoxin reduced + H+ + NADH + 2 NADP+ ⇌ 2 Flavodoxin semi oxidized + NAD+ + 2 NADPH  (cytosol)

3. NAD:FAD oxidoreductase
   FADH2 + 2 NAD+ + Ferredoxin (reduced form 4:2) ⇌ FAD + 2 NADH + Ferredoxin (oxidized form 4:2)  (cytosol)
   Genes: WP_023555066.1 and WP_023555067.1

Genes: WP_023555066.1, WP_023555067.1, WP_023555155.1

Subsystem: Energy Metabolism